A KEGG organism pathway
Organism: Betta splendens (Siamese fighting fish) (Eukaryotes > Animals > Fishes > other Teleostei)
Genes are placed on KEGG's reference pathway by orthology. The organism may not use every step.

## Reactions
Lactosylceramide => iGb3-Cer. UDP-D-galactose + Lactosylceramide <=> UDP + iGb3-Cer (R11320, EC 2.4.1.87). Catalysed by alpha-1,3-galactosyltransferase 2: 114852556, 114856414.
iGb4-Cer => (Gal)2 (GalNAc)2 (Glc)1 (Cer)1. UDP-N-acetyl-D-galactosamine + iGb4-Cer <=> UDP + G02977 (R11322, EC 2.4.1.88). Catalysed by globoside alpha-N-acetylgalactosaminyltransferase: 114852344, 114852345, 114860876.
Globotriaosylceramide => Lactosylceramide. H2O + Globotriaosylceramide <=> D-Galactose + Lactosylceramide (R05961, EC 3.2.1.22). Catalysed by alpha-galactosidase: gla (114864557).
Globoside => Globotriaosylceramide. H2O + Globoside <=> N-Acetyl-D-galactosamine + Globotriaosylceramide (R05963, EC 3.2.1.52). Catalysed by hexosaminidase: hexa (114856783), hexb (114866616).
(Gal)4 (GalNAc)1 (Glc)1 (GlcNAc)1 (Cer)1 => (Gal)4 (GalNAc)1 (Glc)1 (GlcNAc)1 (LFuc)1 (Cer)1. GDP-L-fucose + G00103 <=> GDP + G00104 (R05904, EC 2.4.1.152). Catalysed by 4-galactosyl-N-acetylglucosaminide 3-alpha-L-fucosyltransferase: fut9a (114848026).
Galactosylgloboside => Monosialylgalactosylgloboside. CMP-N-acetylneuraminate + Galactosylgloboside <=> CMP + Monosialylgalactosylgloboside (R05967, EC 2.4.3.2). Catalysed by beta-galactoside alpha-2,3-sialyltransferase (sialyltransferase 4A): 114865468; beta-galactoside alpha-2,3-sialyltransferase (sialyltransferase 4B): st3gal2 (114857303).
Monosialylgalactosylgloboside => V3(NeuAc)2-Gb5Cer. Monosialylgalactosylgloboside + CMP-N-acetylneuraminate <=> V3(NeuAc)2-Gb5Cer + CMP (R13175, EC 2.4.3.8). Catalysed by alpha-N-acetylneuraminate alpha-2,8-sialyltransferase (sialyltransferase 8A): st8sia1 (114862095).
Globoside => Forssman antigen. UDP-N-acetyl-D-galactosamine + Globoside <=> UDP + Forssman antigen (R05965, EC 2.4.1.88). Catalysed by globoside alpha-N-acetylgalactosaminyltransferase: 114852344, 114852345, 114860876.
Forssman antigen => Globoside. H2O + Forssman antigen <=> N-Acetyl-D-galactosamine + Globoside (R05966, EC 3.2.1.49). Catalysed by alpha-N-acetylgalactosaminidase: naga (114850166).

Name of this pathway: Glycosphingolipid biosynthesis - globo and isoglobo series - Betta splendens (Siamese fighting fish)
KEGG pathway bspl00603
Class: Metabolism > Glycan biosynthesis and metabolism
